5-methoxycarbonylmethyl-2-thiouridine-tRNA biosynthesis in Enhydra lutris kenyoni

Class: tRNA modification. Proteins placed by automatic annotation (unreviewed entries).

Member: molybdopterin-synthase adenylyltransferase (EC 2.7.7.80); molybdopterin synthase sulfurtransferase (EC 2.8.1.11). Genes: LOC111141597 (A0A2Y9IN50)
  [molybdopterin-synthase sulfur-carrier protein]-C-terminal Gly-Gly + ATP + H(+) = [molybdopterin-synthase sulfur-carrier protein]-C-terminal Gly-Gly-AMP + diphosphate [RHEA:43616]
  [molybdopterin-synthase sulfur-carrier protein]-C-terminal Gly-Gly-AMP + S-sulfanyl-L-cysteinyl-[cysteine desulfurase] + AH2 = [molybdopterin-synthase sulfur-carrier protein]-C-terminal-Gly-aminoethanethioate + L-cysteinyl-[cysteine desulfurase] + A + AMP + 2 H(+) [RHEA:48612]
Member: tRNA carboxymethyluridine synthase (EC 2.3.1.311). Genes: LOC111154527 (A0A2Y9KKW1)
  uridine(34) in tRNA + acetyl-CoA + S-adenosyl-L-methionine + H2O = 5-(carboxymethyl)uridine(34) in tRNA + 5'-deoxyadenosine + L-methionine + CoA + 2 H(+) [RHEA:61020]
Other members. Genes: LOC111142471 (A0A2Y9IRL7), LOC111143827 (A0A2Y9IYL2), LOC111145800 (A0A2Y9J818), LOC111146021 (A0A2Y9J911), LOC111149765 (A0A2Y9JNP8), LOC111152775 (A0A2Y9K0Z9), LOC111160669 (A0A2Y9KZZ1), LOC111160779 (A0A2Y9L0K1), LOC111161120 (A0A2Y9L222)
